AGORA2 Lactobacillus reuteri ATCC 53608: Transport, extracellular
Organism: Lactobacillus reuteri ATCC 53608
152 reactions and 99 genes.
Reactions are grouped by the subsystem they have in other AGORA2 strains.

reaction | equation | compartment | EC | gene rule | PMID
12PPDt: S-Propane-1,2-diol facilitated transport | (S)-propane-1,2-diol [extracellular] ⇌ (S)-propane-1,2-diol [cytoplasm] | several | - | - | -
13PPDt: 1,3-propanediol transporter via diffusion | Propane-1,3-diol [extracellular] ⇌ Propane-1,3-diol [cytoplasm] | several | - | - | -
4ABZt2: 4-aminobenzoic acid transport via proton symport | 4-Aminobenzoate [extracellular] + H+ [extracellular] → 4-Aminobenzoate [cytoplasm] + H+ [cytoplasm] | several | - | - | -
4HBZt2: 4-Hydroxybenzoate transport via proton symport | 4-hydroxybenzoate [extracellular] + H+ [extracellular] ⇌ 4-hydroxybenzoate [cytoplasm] + H+ [cytoplasm] | several | - | - | -
5FURAt: 5-Fluorouracil transport via Faciliated Diffusion | 5-Fluorouracil [extracellular] ⇌ 5-Fluorouracil [cytoplasm] | several | - | - | -
ACALDt: Acetaldehyde Reversible Transport | Acetaldehyde [extracellular] ⇌ Acetaldehyde [cytoplasm] | several | - | - | -
ACGApts: N-Acetyl-D-glucosamine transport via PEP:Pyr PTS | N-acetyl-D-glucosamine [extracellular] + Phosphoenolpyruvate [cytoplasm] → N-acetyl-D-glucosamine 6-phosphate(2-) [cytoplasm] + Pyruvate [cytoplasm] | several | 2.7.1.69 | unknown genes and (LRATCC53608_RS03315 or LRATCC53608_RS07415) | -
ACtr: acetate transporter | Acetate [extracellular] ⇌ Acetate [cytoplasm] | several | - | - | -
ADEt2: adenine transport in via proton symport | Adenine [extracellular] + H+ [extracellular] → Adenine [cytoplasm] + H+ [cytoplasm] | several | - | - | -
AKGt2r: 2-oxoglutarate reversible transport via symport | 2-Oxoglutarate [extracellular] + H+ [extracellular] ⇌ 2-Oxoglutarate [cytoplasm] + H+ [cytoplasm] | several | - | LRATCC53608_RS02350 | -
ALAPAT4te: Transport of Alanine via Pat4 | L-alanine [extracellular] ⇌ L-alanine [cytoplasm] | several | - | 927703.3.1307.peg or 927703.3.1392.peg | -
ALAt2: L-alanine transport in via proton symport | L-alanine [extracellular] + H+ [extracellular] → L-alanine [cytoplasm] + H+ [cytoplasm] | several | - | - | -
ARBTpts: arbutin transport via PEP:Pyr PTS | Arbutin [extracellular] + Phosphoenolpyruvate [cytoplasm] → Arbutin 6-phosphate [cytoplasm] + Pyruvate [cytoplasm] | several | - | unknown gene and (LRATCC53608_RS07415 or LRATCC53608_RS03315) and unknown genes | -
ARBabc: L-arabinose transport via ABC system | L-arabinose [extracellular] + ATP [cytoplasm] + H2O [cytoplasm] → ADP [cytoplasm] + L-arabinose [cytoplasm] + H+ [cytoplasm] + phosphate [cytoplasm] | several | 3.6.3.17 | - | -
ARBt2r: L-arabinose transport via proton symport | L-arabinose [extracellular] + H+ [extracellular] ⇌ L-arabinose [cytoplasm] + H+ [cytoplasm] | several | - | LRATCC53608_RS07290 | -
ARGt2: L arginine transport in via proton symport | L-arginine [extracellular] + H+ [extracellular] → L-arginine [cytoplasm] + H+ [cytoplasm] | several | - | - | -
r1667: Y+Lat2 Utilized Transport | L-arginine [extracellular] + Ornithine [cytoplasm] ⇌ L-arginine [cytoplasm] + Ornithine [extracellular] | several | - | 927703.3.1601.peg or 927703.3.1602.peg or 927703.3.549.peg or 927703.3.704.peg or 927703.3.705.peg or 927703.3.951.peg | -
ASNt2r: L-asparagine reversible transport via proton symport | L-asparagine [extracellular] + H+ [extracellular] ⇌ L-asparagine [cytoplasm] + H+ [cytoplasm] | several | - | - | -
ASPt2r: L-aspartate reversible transport via proton symport | L-aspartate [extracellular] + H+ [extracellular] ⇌ L-aspartate [cytoplasm] + H+ [cytoplasm] | several | - | - | -
BTNabc: Biotin transport via ABC system | ATP [cytoplasm] + Biotin [extracellular] + H2O [cytoplasm] → ADP [cytoplasm] + Biotin [cytoplasm] + H+ [cytoplasm] + phosphate [cytoplasm] | several | - | 927703.3.231_16.peg | -
BZAMt2r: Benzamide transport via proton symport | Benzamide [extracellular] + H+ [extracellular] ⇌ Benzamide [cytoplasm] + H+ [cytoplasm] | several | - | - | -
BZte: beta-glucuronidase reaction product export Benzoate | benzoate [cytoplasm] → benzoate [extracellular] | several | - | - | -
CAt4i: Calcium transport via proton antiport, irreversible | calcium(2+) [extracellular] + H+ [cytoplasm] → calcium(2+) [cytoplasm] + H+ [extracellular] | several | - | - | -
CBL2abc: Cob(II)alamin transport via ABC system | ATP [cytoplasm] + Cob(II)alamin [extracellular] + H2O [cytoplasm] → ADP [cytoplasm] + Cob(II)alamin [cytoplasm] + H+ [cytoplasm] + phosphate [cytoplasm] | several | - | unknown genes and LRATCC53608_RS04770 | -
CD2abc1: cadmium transport out via ABC system | ATP [cytoplasm] + Cadmium [cytoplasm] + H2O [cytoplasm] → ADP [cytoplasm] + Cadmium [extracellular] + H+ [cytoplasm] + phosphate [cytoplasm] | several | 3.6.3.3, 3.6.3.46 | LRATCC53608_RS02870 or LRATCC53608_RS09025 or LRATCC53608_RS07540 | -
CD2t6r: cadmium transport out via antiport, reversible | Cadmium [cytoplasm] + H+ [extracellular] + potassium [extracellular] ⇌ Cadmium [extracellular] + H+ [cytoplasm] + potassium [cytoplasm] | several | - | LRATCC53608_RS02470 | -
Kt1r: potassium transport via uniport reversible (facilitated diffusion) | potassium [extracellular] ⇌ potassium [cytoplasm] | several | - | - | -
Kt3: potassium proton antiporter irreversible | H+ [extracellular] + potassium [cytoplasm] → H+ [cytoplasm] + potassium [extracellular] | several | - | LRATCC53608_RS02180 or LRATCC53608_RS02185 | -
ZN2t4: Zinc transport out via antiport | H+ [extracellular] + potassium [extracellular] + Zinc [cytoplasm] ⇌ H+ [cytoplasm] + potassium [cytoplasm] + Zinc [extracellular] | several | - | LRATCC53608_RS02470 | -
ZNabc: zinc transport via ABC system | ATP [cytoplasm] + H2O [cytoplasm] + Zinc [extracellular] → ADP [cytoplasm] + H+ [cytoplasm] + phosphate [cytoplasm] + Zinc [cytoplasm] | several | 3.6.3.5 | LRATCC53608_RS08825 and LRATCC53608_RS08830 and LRATCC53608_RS08835 | -
CELBpts: cellobiose transport via PEPPyr PTS | cellobiose [extracellular] + Phosphoenolpyruvate [cytoplasm] → 6-Phospho-beta-D-glucosyl-(1,4)-D-glucose [cytoplasm] + Pyruvate [cytoplasm] | several | - | LRATCC53608_RS08760 and unknown gene | -
CO2t: CO2 Transporter via Diffusion | CO2 [extracellular] ⇌ CO2 [cytoplasm] | several | - | - | -
COBALTt5: cobalt transport in/out via permease (no H+) | Co2+ [cytoplasm] ⇌ Co2+ [extracellular] | several | - | LRATCC53608_RS00975 | -
CSNt2: cytosine transport in via proton symport | cytosine [extracellular] + H+ [extracellular] → cytosine [cytoplasm] + H+ [cytoplasm] | several | - | unknown gene and WP_003674652.1 | -
CYSabc: L-cysteine transport via ABC system | ATP [cytoplasm] + L-cysteine [extracellular] + H2O [cytoplasm] → ADP [cytoplasm] + L-cysteine [cytoplasm] + H+ [cytoplasm] + phosphate [cytoplasm] | several | 3.6.3.21 | - | -
DACTt3: diacetyl transport out via proton antiport | Diacetyl [cytoplasm] + H+ [extracellular] → Diacetyl [extracellular] + H+ [cytoplasm] | several | - | - | -
DALAt2r: D-Alanine Transport via Proton Symport | D-alanine [extracellular] + H+ [extracellular] ⇌ D-alanine [cytoplasm] + H+ [cytoplasm] | several | - | LRATCC53608_RS03485 or LRATCC53608_RS09485 or (unknown gene and (LRATCC53608_RS03485 or LRATCC53608_RS09485)) | -
DEXTRINabc: Dextrin uptake via ABC transporter | ATP [cytoplasm] + Dextrin [extracellular] + H2O [cytoplasm] → ADP [cytoplasm] + Dextrin [cytoplasm] + H+ [cytoplasm] + phosphate [cytoplasm] | several | - | - | -
DRIBabc: Deoxyribose transport via ABC system | ATP [cytoplasm] + 2-deoxy-D-ribose [extracellular] + H2O [cytoplasm] → ADP [cytoplasm] + 2-deoxy-D-ribose [cytoplasm] + H+ [cytoplasm] + phosphate [cytoplasm] | several | - | unknown genes and LRATCC53608_RS07725 and unknown gene | -
DSERt2r: d_Serine transport via proton symport | H+ [extracellular] + D-serine [extracellular] ⇌ H+ [cytoplasm] + D-serine [cytoplasm] | several | - | LRATCC53608_RS03485 or LRATCC53608_RS09485 | -
D_LACt2: D-Lactate Transport via Proton Symport | H+ [extracellular] + D-lactate [extracellular] ⇌ H+ [cytoplasm] + D-lactate [cytoplasm] | several | - | - | -
ETOHt2r: ethanol reversible transport via proton symport | Ethanol [extracellular] + H+ [extracellular] ⇌ Ethanol [cytoplasm] + H+ [cytoplasm] | several | - | - | -
FCSNt: 5-fluorocytosine transport via Faciliated Diffusion | 5-Fluorocytosine [extracellular] ⇌ 5-Fluorocytosine [cytoplasm] | several | - | - | -
FE2abc: iron (II) transport via ABC system | ATP [cytoplasm] + Fe2+ [extracellular] + H2O [cytoplasm] → ADP [cytoplasm] + Fe2+ [cytoplasm] + H+ [cytoplasm] + phosphate [cytoplasm] | several | - | LRATCC53608_RS05465 or WP_003674152.1 | -
FE3abc: iron (III) transport via ABC system | ATP [cytoplasm] + Fe3+ [extracellular] + H2O [cytoplasm] → ADP [cytoplasm] + Fe3+ [cytoplasm] + H+ [cytoplasm] + phosphate [cytoplasm] | several | 3.6.3.30 | - | -
FOLABCCte: Folate Transport by ABCa11 | ATP [cytoplasm] + Folate [cytoplasm] + H2O [cytoplasm] → ADP [cytoplasm] + Folate [extracellular] + H+ [cytoplasm] + phosphate [cytoplasm] | several | - | 927703.3.1002_25.peg or 927703.3.611_26.peg or 927703.3.612_27.peg or 927703.3.613_27.peg | -
FOLte: Folate secretion | Folate [cytoplasm] → Folate [extracellular] | several | - | - | -
FRUpts: D-fructose transport via PEP:Pyr PTS | D-Fructose [extracellular] + Phosphoenolpyruvate [cytoplasm] → D-Fructose 1-phosphate [cytoplasm] + Pyruvate [cytoplasm] | several | - | (LRATCC53608_RS03315 or LRATCC53608_RS07415) and unknown genes | -
GALTpts: Galactitol transport via PEP:Pyr PTS | galactitol [extracellular] + Phosphoenolpyruvate [cytoplasm] → Galactitol 1-phosphate [cytoplasm] + Pyruvate [cytoplasm] | several | - | unknown genes and LRATCC53608_RS01780 and (LRATCC53608_RS07415 or LRATCC53608_RS03315) | -
GALabc: D-galactose transport via ABC system | ATP [cytoplasm] + D-Galactose [extracellular] + H2O [cytoplasm] → ADP [cytoplasm] + D-Galactose [cytoplasm] + H+ [cytoplasm] + phosphate [cytoplasm] | several | 3.6.3.17 | - | -
GALt1r: Galactose Transport (Uniport) | D-Galactose [extracellular] ⇌ D-Galactose [cytoplasm] | several | - | - | -
GALt2_2i: D-Galactose Transport via Proton Symport | D-Galactose [extracellular] + 2 H+ [extracellular] → D-Galactose [cytoplasm] + 2 H+ [cytoplasm] | several | - | LRATCC53608_RS07290 or LRATCC53608_RS07720 | -
GAMpts: D-glucosamine transport via PEP:Pyr PTS | D-Glucosamine [extracellular] + Phosphoenolpyruvate [cytoplasm] → D-Glucosamine 6-phosphate [cytoplasm] + Pyruvate [cytoplasm] | several | - | (LRATCC53608_RS07415 or LRATCC53608_RS03315) and unknown gene | -
GLCNt2r: D-gluconate transport via proton symport, reversible | D-gluconate [extracellular] + H+ [extracellular] ⇌ D-gluconate [cytoplasm] + H+ [cytoplasm] | several | - | LRATCC53608_RS05615 | -
GLCabc: D-glucose transport via ABC system | ATP [cytoplasm] + D-glucose [extracellular] + H2O [cytoplasm] → ADP [cytoplasm] + D-glucose [cytoplasm] + H+ [cytoplasm] + phosphate [cytoplasm] | several | 3.6.3.17 | - | -
GLCpts: D-glucose transport via PEP:Pyr PTS | D-glucose [extracellular] + Phosphoenolpyruvate [cytoplasm] → D-Glucose 6-phosphate [cytoplasm] + Pyruvate [cytoplasm] | several | - | unknown genes and (LRATCC53608_RS03315 or LRATCC53608_RS07415) and unknown gene | -
GLCt2: D-glucose transport in via proton symport | D-glucose [extracellular] + H+ [extracellular] → D-glucose [cytoplasm] + H+ [cytoplasm] | several | - | LRATCC53608_RS07720 | -
GLUt2r: L-glutamate transport via proton symport, reversible | L-glutamate [extracellular] + H+ [extracellular] ⇌ L-glutamate [cytoplasm] + H+ [cytoplasm] | several | - | LRATCC53608_RS01235 | -
GLYBabc: Glycine betaine transport via ABC system | ATP [cytoplasm] + glycine betaine [extracellular] + H2O [cytoplasm] → ADP [cytoplasm] + glycine betaine [cytoplasm] + H+ [cytoplasm] + phosphate [cytoplasm] | several | - | LRATCC53608_RS08995 or LRATCC53608_RS09000 or LRATCC53608_RS09005 | -
GLYC3Pt: glycerol-3-phosphate transport in via proton symport | Glycerol 3-phosphate [extracellular] + H+ [extracellular] ⇌ Glycerol 3-phosphate [cytoplasm] + H+ [cytoplasm] | several | - | LRATCC53608_RS09945 | -
GLYCt: Glycerol Transport via Channel | Glycerol [cytoplasm] ⇌ Glycerol [extracellular] | several | - | LRATCC53608_RS01360 | -
GLYt2r: Glycine Reversible Transport via Proton Symport | Glycine [extracellular] + H+ [extracellular] ⇌ Glycine [cytoplasm] + H+ [cytoplasm] | several | - | 927703.3.1307_7.peg or 927703.3.1392_7.peg | -
GTHOXti3: oxidized glutathione irreversible uniport | Oxidized glutathione [extracellular] → Oxidized glutathione [cytoplasm] | several | - | - | -
GUAt2: guanine transport in via proton symport | Guanine [extracellular] + H+ [extracellular] → Guanine [cytoplasm] + H+ [cytoplasm] | several | - | - | -
H2Ot: H2O Transport via Diffusion | H2O [extracellular] ⇌ H2O [cytoplasm] | several | - | - | -
HEMEti: Heme transport via ABC system | ATP [cytoplasm] + H2O [cytoplasm] + Protoheme [extracellular] → ADP [cytoplasm] + H+ [cytoplasm] + Protoheme [cytoplasm] + phosphate [cytoplasm] | several | 3.6.3.41 | - | -
HG2abc: Mercury (Hg+2) ABC transporter | ATP [cytoplasm] + H2O [cytoplasm] + Hg2+ [cytoplasm] → ADP [cytoplasm] + H+ [cytoplasm] + Hg2+ [extracellular] + phosphate [cytoplasm] | several | - | LRATCC53608_RS07540 or LRATCC53608_RS09025 or LRATCC53608_RS02870 | -
HMPyrABC: Hydroxymethylpyrimidine transport via ABC | 4-Amino-5-hydroxymethyl-2-methylpyrimidine [extracellular] + ATP [cytoplasm] + H2O [cytoplasm] → 4-Amino-5-hydroxymethyl-2-methylpyrimidine [cytoplasm] + ADP [cytoplasm] + H+ [cytoplasm] + phosphate [cytoplasm] | several | - | 927703.3.783_26.peg or 927703.3.784_29.peg or 927703.3.785_28.peg | -
HMPyrHsym: Hydroxymethylpyrimidine transport via proton symporter | 4-Amino-5-hydroxymethyl-2-methylpyrimidine [extracellular] + H+ [extracellular] → 4-Amino-5-hydroxymethyl-2-methylpyrimidine [cytoplasm] + H+ [cytoplasm] | several | - | 927703.3.488.peg | -
HYXNt: Hypoxanthine Transport | Hypoxanthine [extracellular] ⇌ Hypoxanthine [cytoplasm] | several | - | LRATCC53608_RS07205 | -
ILEt2r: L-isoleucine reversible transport via proton symport | H+ [extracellular] + L-isoleucine [extracellular] ⇌ H+ [cytoplasm] + L-isoleucine [cytoplasm] | several | - | LRATCC53608_RS01735 or LRATCC53608_RS01055 | -
ILEt4: Transport of L-Isoleucine  via Sodium Symport | L-isoleucine [extracellular] + Sodium [extracellular] → L-isoleucine [cytoplasm] + Sodium [cytoplasm] | several | - | 927703.3.801_27.peg or 927703.3.931_27.peg | -
LACTLt: Lactulose transport via proton symport | H+ [extracellular] + Lactulose [extracellular] ⇌ H+ [cytoplasm] + Lactulose [cytoplasm] | several | - | - | -
LCTSt: Lactose transport via proton symport | H+ [extracellular] + Lactose [extracellular] ⇌ H+ [cytoplasm] + Lactose [cytoplasm] | several | - | WP_003675214.1 | -
LEUt2r: L-leucine reversible transport via proton symport | H+ [extracellular] + L-leucine [extracellular] ⇌ H+ [cytoplasm] + L-leucine [cytoplasm] | several | - | LRATCC53608_RS01735 or LRATCC53608_RS01055 | -
LEUt4: Transport of L-Leucine via Sodium Symport | L-leucine [extracellular] + Sodium [extracellular] → L-leucine [cytoplasm] + Sodium [cytoplasm] | several | - | 927703.3.801_27.peg or 927703.3.931_27.peg | -
L_LACt2r: L-Lactate Reversible Transport via Proton Symport | H+ [extracellular] + L-lactate [extracellular] ⇌ H+ [cytoplasm] + L-lactate [cytoplasm] | several | - | - | -
MALNAt: na1[c]/malate symporter | L-malate [extracellular] + Sodium [extracellular] ⇌ L-malate [cytoplasm] + Sodium [cytoplasm] | several | - | LRATCC53608_RS02350 | -
MALt2r: L-malate reversible transport via proton symport | H+ [extracellular] + L-malate [extracellular] ⇌ H+ [cytoplasm] + L-malate [cytoplasm] | several | - | LRATCC53608_RS02350 | -
MALTabc: maltose transport via ABC system | ATP [cytoplasm] + H2O [cytoplasm] + Maltose [extracellular] → ADP [cytoplasm] + H+ [cytoplasm] + Maltose [cytoplasm] + phosphate [cytoplasm] | several | 3.6.3.19 | - | -
MALTpts: maltose transport via PEP:Pyr PTS | Maltose [extracellular] + Phosphoenolpyruvate [cytoplasm] → Maltose 6-phosphate [cytoplasm] + Pyruvate [cytoplasm] | several | - | unknown genes and (LRATCC53608_RS07415 or LRATCC53608_RS03315) and unknown gene | -
MANTRabc: mannotriose transport via ABC transporter | ATP [cytoplasm] + H2O [cytoplasm] + mannotriose (beta-1,4) [extracellular] → ADP [cytoplasm] + H+ [cytoplasm] + mannotriose (beta-1,4) [cytoplasm] + phosphate [cytoplasm] | several | - | - | -
MANpts: D-mannose transport via PEP:Pyr PTS | D-Mannose [extracellular] + Phosphoenolpyruvate [cytoplasm] → D-Mannose 6-phosphate [cytoplasm] + Pyruvate [cytoplasm] | several | - | unknown genes and (LRATCC53608_RS03315 or LRATCC53608_RS07415) and unknown genes | -
MELIBabc: melibiose transport via ABC system (import) | ATP [cytoplasm] + H2O [cytoplasm] + Melibiose [extracellular] → ADP [cytoplasm] + H+ [cytoplasm] + Melibiose [cytoplasm] + phosphate [cytoplasm] | several | - | - | -
METDabc: D-methionine transport via ABC system | ATP [cytoplasm] + H2O [cytoplasm] + D-Methionine [extracellular] → ADP [cytoplasm] + H+ [cytoplasm] + D-Methionine [cytoplasm] + phosphate [cytoplasm] | several | - | LRATCC53608_RS08970 and (LRATCC53608_RS08960 or WP_003675687.1 or LRATCC53608_RS02095 or LRATCC53608_RS04010) and unknown gene | -
METSOX1abc: L-methionine S-oxide transport via ABC system | ATP [cytoplasm] + H2O [cytoplasm] + L-Methionine Sulfoxide [extracellular] → ADP [cytoplasm] + H+ [cytoplasm] + L-Methionine Sulfoxide [cytoplasm] + phosphate [cytoplasm] | several | - | LRATCC53608_RS08970 and (LRATCC53608_RS02095 or LRATCC53608_RS04010 or WP_003675687.1 or LRATCC53608_RS08960) and unknown gene | -
METSOX2abc: L-methionine R-oxide transport via ABC system | ATP [cytoplasm] + H2O [cytoplasm] + L-methionine-R-sulfoxide [extracellular] → ADP [cytoplasm] + H+ [cytoplasm] + L-methionine-R-sulfoxide [cytoplasm] + phosphate [cytoplasm] | several | - | unknown gene and LRATCC53608_RS08970 and (LRATCC53608_RS08960 or WP_003675687.1 or LRATCC53608_RS04010 or LRATCC53608_RS02095) | -
METabc: L-methionine transport via ABC system | ATP [cytoplasm] + H2O [cytoplasm] + L-methionine [extracellular] → ADP [cytoplasm] + H+ [cytoplasm] + L-methionine [cytoplasm] + phosphate [cytoplasm] | several | - | 927703.3.1203_25.peg or 927703.3.421_24.peg or 927703.3.422_23.peg or 927703.3.423_25.peg or 927703.3.735_25.peg | -
MK7te: Menaquinone secretion (menaquinone 7) | Menaquinone 7 [extracellular] → Menaquinone 7 [cytoplasm] | several | - | - | -
MNLpts: mannitol transport via PEP:Pyr PTS | D-Mannitol [extracellular] + Phosphoenolpyruvate [cytoplasm] → D-Mannitol 1-phosphate [cytoplasm] + Pyruvate [cytoplasm] | several | - | unknown genes and (LRATCC53608_RS07415 or LRATCC53608_RS03315) and unknown genes | -
MNt2: manganese transport in via proton symport | H+ [extracellular] + Mn2+ [extracellular] → H+ [cytoplasm] + Mn2+ [cytoplasm] | several | - | LRATCC53608_RS02195 or LRATCC53608_RS00790 | -
MTHFTe: Transport of Thf, Extracellular | 5-Methyltetrahydrofolate [cytoplasm] → 5-Methyltetrahydrofolate [extracellular] | several | - | - | -
NACt2r: Nicotinic acid transport by proton symport reversible | H+ [cytoplasm] + Nicotinate [cytoplasm] ⇌ H+ [extracellular] + Nicotinate [extracellular] | several | - | - | -
NAt3: sodium transport out via proton antiport | H+ [extracellular] + Sodium [cytoplasm] → H+ [cytoplasm] + Sodium [extracellular] | several | - | LRATCC53608_RS01810 or ((LRATCC53608_RS09100 or WP_003675317.1) and LRATCC53608_RS01810) | -
NH4tb: Transport of Ammonium ion | Ammonium [extracellular] ⇌ Ammonium [cytoplasm] | several | 3.2.1.18 | - | -
NO3t2: nitrate transport in via proton symport | H+ [extracellular] + Nitrate [extracellular] → H+ [cytoplasm] + Nitrate [cytoplasm] | several | - | LRATCC53608_RS04790 | -
NO3t7: nitrate transport in via nitrite antiport | Nitrite [cytoplasm] + Nitrate [extracellular] → Nitrite [extracellular] + Nitrate [cytoplasm] | several | - | 927703.3.18_11.peg | -
O2t5i: O2 transport in via diffusion | O2 [extracellular] → O2 [cytoplasm] | several | - | - | -
PBt: Lead (Pb+2) ABC transporter | ATP [cytoplasm] + H2O [cytoplasm] + Lead [cytoplasm] → ADP [cytoplasm] + H+ [cytoplasm] + Lead [extracellular] + phosphate [cytoplasm] | several | - | LRATCC53608_RS02870 or LRATCC53608_RS07540 or LRATCC53608_RS09025 | -
PHEt2r: L-phenylalanine reversible transport via proton symport | H+ [extracellular] + L-phenylalanine [extracellular] ⇌ H+ [cytoplasm] + L-phenylalanine [cytoplasm] | several | - | - | -
PIabc: phosphate transport via ABC system | ATP [cytoplasm] + H2O [cytoplasm] + phosphate [extracellular] → ADP [cytoplasm] + H+ [cytoplasm] + 2 phosphate [cytoplasm] | several | 3.6.3.27 | LRATCC53608_RS02130 and LRATCC53608_RS02140 and LRATCC53608_RS02145 and LRATCC53608_RS02135 | -
PNTOabc: Pantothenate transport via ECF transporter | ATP [cytoplasm] + H2O [cytoplasm] + (R)-Pantothenate [extracellular] → ADP [cytoplasm] + H+ [cytoplasm] + phosphate [cytoplasm] + (R)-Pantothenate [cytoplasm] | several | - | 927703.3.512.peg | -
PPALt2r: Propanal transport in via proton symport | H+ [extracellular] + Propanal [extracellular] ⇌ H+ [cytoplasm] + Propanal [cytoplasm] | several | - | - | -
PPOHt2r: Propanol transport via proton symport, reversible | H+ [extracellular] + 1-Propanol [extracellular] ⇌ H+ [cytoplasm] + 1-Propanol [cytoplasm] | several | - | - | -
PROabc: L-proline transport via ABC system | ATP [cytoplasm] + H2O [cytoplasm] + L-proline [extracellular] → ADP [cytoplasm] + H+ [cytoplasm] + phosphate [cytoplasm] + L-proline [cytoplasm] | several | - | LRATCC53608_RS08995 or LRATCC53608_RS09005 or LRATCC53608_RS09000 | -
PTRCabc: Putrescine-ABC transport | ATP [cytoplasm] + H2O [cytoplasm] + Putrescine [extracellular] → ADP [cytoplasm] + H+ [cytoplasm] + phosphate [cytoplasm] + Putrescine [cytoplasm] | several | 3.6.3.31 | LRATCC53608_RS01905 and unknown gene and LRATCC53608_RS01910 and unknown genes and LRATCC53608_RS01920 and LRATCC53608_RS01915 | -
PYDXNabc: Pyridoxine transport via ECF transporter | ATP [cytoplasm] + H2O [cytoplasm] + Pyridoxine [extracellular] → ADP [cytoplasm] + H+ [cytoplasm] + phosphate [cytoplasm] + Pyridoxine [cytoplasm] | several | - | 927703.3.1065_18.peg | -
Q8abc: Ubiquinone-8 uptake via ABC transporter | ATP [cytoplasm] + H2O [cytoplasm] + Ubiquinone-8 [extracellular] → ADP [cytoplasm] + H+ [cytoplasm] + phosphate [cytoplasm] + Ubiquinone-8 [cytoplasm] | several | - | - | -
RAFFabc: raffinose transport via ABC system (import) | ATP [cytoplasm] + H2O [cytoplasm] + Raffinose [extracellular] → ADP [cytoplasm] + H+ [cytoplasm] + phosphate [cytoplasm] + Raffinose [cytoplasm] | several | - | - | -
RIBFLVt2r: riboflavin transport in via proton symport reversible | H+ [extracellular] + Riboflavin [extracellular] ⇌ H+ [cytoplasm] + Riboflavin [cytoplasm] | several | - | LRATCC53608_RS05810 | -
RIBFLVt3: Riboflavin Transport (ATP Dependent) | ATP [cytoplasm] + H2O [cytoplasm] + Riboflavin [extracellular] → ADP [cytoplasm] + H+ [cytoplasm] + phosphate [cytoplasm] + Riboflavin [cytoplasm] | several | - | 927703.3.207.peg | -
SALCpts: salicin transport via PEP:Pyr PTS | Phosphoenolpyruvate [cytoplasm] + Salicin [extracellular] → Pyruvate [cytoplasm] + Salicin 6-phosphate [cytoplasm] | several | - | unknown gene and (LRATCC53608_RS03315 or LRATCC53608_RS07415) and unknown genes | -
SBTpts: D sorbitol transport via PEPPyr PTS | Phosphoenolpyruvate [cytoplasm] + D-glucitol [extracellular] → Pyruvate [cytoplasm] + D-Sorbitol 6-phosphate [cytoplasm] | several | - | (LRATCC53608_RS07415 or LRATCC53608_RS03315) and unknown genes | -
SERt2r: L-serine reversible transport via proton symport | H+ [extracellular] + L-serine [extracellular] ⇌ H+ [cytoplasm] + L-serine [cytoplasm] | several | - | LRATCC53608_RS09485 or LRATCC53608_RS03485 | -
SHEMEabc: Siroheme transport via ABC system | ATP [cytoplasm] + H2O [cytoplasm] + Siroheme [extracellular] → ADP [cytoplasm] + H+ [cytoplasm] + phosphate [cytoplasm] + Siroheme [cytoplasm] | several | - | - | -
SO4t2: sulfate transport in via proton symport | H+ [extracellular] + sulfate [extracellular] ⇌ H+ [cytoplasm] + sulfate [cytoplasm] | several | - | - | -
SPMDabc: spermidine transport via ABC system | ATP [cytoplasm] + H2O [cytoplasm] + Spermidine [extracellular] → ADP [cytoplasm] + H+ [cytoplasm] + phosphate [cytoplasm] + Spermidine [cytoplasm] | several | 3.6.3.31 | LRATCC53608_RS01910 and unknown gene and LRATCC53608_RS01905 and unknown genes and LRATCC53608_RS01915 and LRATCC53608_RS01920 | -
STYSabc: stachyose transport via ABC system (import) | ATP [cytoplasm] + H2O [cytoplasm] + Stachyose [extracellular] → ADP [cytoplasm] + H+ [cytoplasm] + phosphate [cytoplasm] + Stachyose [cytoplasm] | several | - | - | -
SUCCt2r: succinate transport via proton symport | H+ [extracellular] + Succinate [extracellular] ⇌ H+ [cytoplasm] + Succinate [cytoplasm] | several | - | - | -
SUCpts: sucrose transport via PEP:Pyr PTS | Phosphoenolpyruvate [cytoplasm] + Sucrose [extracellular] → Pyruvate [cytoplasm] + Sucrose 6-phosphate [cytoplasm] | several | 2.7.1.69 | (LRATCC53608_RS03315 or LRATCC53608_RS07415) and unknown genes | -
THFte: Tetrahydrofolate secretion | 5,6,7,8-Tetrahydrofolate [cytoplasm] → 5,6,7,8-Tetrahydrofolate [extracellular] | several | - | - | -
THMabc: thiamine transport via ABC system | ATP [cytoplasm] + H2O [cytoplasm] + Thiamin [extracellular] → ADP [cytoplasm] + H+ [cytoplasm] + phosphate [cytoplasm] + Thiamin [cytoplasm] | several | - | LRATCC53608_RS01825 and LRATCC53608_RS01820 and unknown gene | -
THRt2r: L-threonine reversible transport via proton symport | H+ [extracellular] + L-threonine [extracellular] ⇌ H+ [cytoplasm] + L-threonine [cytoplasm] | several | - | - | -
TREpts: trehalose transport via PEP:Pyr PTS | Phosphoenolpyruvate [cytoplasm] + Trehalose [extracellular] → Pyruvate [cytoplasm] + alpha,alpha-Trehalose 6-phosphate [cytoplasm] | several | 2.7.1.69 | unknown genes and (LRATCC53608_RS07415 or LRATCC53608_RS03315) | -
TRPt2r: L-tryptophan reversible transport via proton symport | H+ [extracellular] + L-tryptophan [extracellular] ⇌ H+ [cytoplasm] + L-tryptophan [cytoplasm] | several | - | - | -
TYRt2r: L-tyrosine reversible transport via proton symport | H+ [extracellular] + L-tyrosine [extracellular] ⇌ H+ [cytoplasm] + L-tyrosine [cytoplasm] | several | - | - | -
URAt2: uracil transport in via proton symport | H+ [extracellular] + uracil [extracellular] → H+ [cytoplasm] + uracil [cytoplasm] | several | - | LRATCC53608_RS07400 or WP_016497011.1 | -
VALt2r: L-valine reversible transport via proton symport | H+ [extracellular] + L-valine [extracellular] ⇌ H+ [cytoplasm] + L-valine [cytoplasm] | several | - | LRATCC53608_RS01735 or LRATCC53608_RS01055 | -
VALt4: L-Valine Transport in via Sodium Symport | Sodium [extracellular] + L-valine [extracellular] → Sodium [cytoplasm] + L-valine [cytoplasm] | several | - | 927703.3.801_27.peg or 927703.3.931_27.peg | -
XANt2: xanthine transport in via proton symport | H+ [extracellular] + Xanthine [extracellular] → H+ [cytoplasm] + Xanthine [cytoplasm] | several | - | 927703.3.949.peg | -
XYLt: D-Xylose Reversible Transport | aldehydo-D-xylose [extracellular] ⇌ aldehydo-D-xylose [cytoplasm] | several | - | LRATCC53608_RS07290 or LRATCC53608_RS07615 or (unknown gene and LRATCC53608_RS07625) | -
r1144: Major Facilitator (Mfs) Tcdb:2.A.18.6.3 | L-glutamate [extracellular] + Sodium [extracellular] → L-glutamate [cytoplasm] + Sodium [cytoplasm] | several | - | LRATCC53608_RS01235 | -
r2137: Major Facilitator(MFS) TCDB:2.A.1.14.6 | Chloride [extracellular] ⇌ Chloride [cytoplasm] | several | - | WP_003673974.1 or LRATCC53608_RS04710 | -
t7ACZP: 7-Aminoclonazepam transport, reversible, hypothetical reaction | 7-Aminoclonazepam [extracellular] ⇌ 7-Aminoclonazepam [cytoplasm] | several | - | - | -
tANZP: 7-Amino Nitrozepam transport, reversible, hypothetical reaction | 7-Amino Nitrozepam [extracellular] ⇌ 7-Amino Nitrozepam [cytoplasm] | several | - | - | -
tCAP: Chloramphenicol transport, reversible, hypothetical reaction | Chloramphenicol [extracellular] ⇌ Chloramphenicol [cytoplasm] | several | - | - | -
tCZP: Clonazepam transport, reversible, hypothetical reaction | Clonazepam [extracellular] ⇌ Clonazepam [cytoplasm] | several | - | - | -
tNCAP: Nitrosochloramphenicol transport, reversible, hypothetical reaction | Nitrosochloramphenicol [extracellular] ⇌ Nitrosochloramphenicol [cytoplasm] | several | - | - | -
tNZP: Nitrazepam transport, reversible, hypothetical reaction | Nitrazepam, Benzalin, Neozepam [extracellular] ⇌ Nitrazepam, Benzalin, Neozepam [cytoplasm] | several | - | - | -
tSUCBZ: Transport of O-Succinylbenzoate, hypothetical reaction | o-Succinylbenzoate [extracellular] ⇌ o-Succinylbenzoate [cytoplasm] | several | - | - | -
ADOCBLabc: Adenosylcobalamin transport via ABC system | Adenosylcobalamin [extracellular] + ATP [cytoplasm] + H2O [cytoplasm] → Adenosylcobalamin [cytoplasm] + ADP [cytoplasm] + H+ [cytoplasm] + phosphate [cytoplasm] | several | - | 927703.3.815_58.peg | -
CBLTDe: Release of B12 by SIMPle Diffusion | Adenosylcobalamin [cytoplasm] → Adenosylcobalamin [extracellular] | several | - | - | -
CBL1abc: Cob(1)alamin transport via ABC system | ATP [cytoplasm] + Cob(I)alamin [extracellular] + H2O [cytoplasm] → ADP [cytoplasm] + Cob(I)alamin [cytoplasm] + H+ [cytoplasm] + phosphate [cytoplasm] | several | 3.6.3.33 | unknown genes and LRATCC53608_RS04770 and unknown gene | -
CBl1te: Cobalamin secretion | Cob(I)alamin [cytoplasm] → Cob(I)alamin [extracellular] | several | - | - | -
Cuabc: Copper transport via ABC system | ATP [cytoplasm] + Cu2+ [extracellular] + H2O [cytoplasm] → ADP [cytoplasm] + Cu2+ [cytoplasm] + H+ [cytoplasm] + phosphate [cytoplasm] | several | 3.6.3.4 | LRATCC53608_RS07540 or WP_003676179.1 or LRATCC53608_RS09025 or LRATCC53608_RS02870 | -
Cut1: Copper export via ATPase | ATP [cytoplasm] + Cu2+ [cytoplasm] + H2O [cytoplasm] → ADP [cytoplasm] + Cu2+ [extracellular] + H+ [cytoplasm] + phosphate [cytoplasm] | several | 3.6.3, 3.6.3.4 | LRATCC53608_RS02870 or WP_003676179.1 or LRATCC53608_RS09025 or LRATCC53608_RS07540 | -
HISCAT1: Transport of L-Histidine by Y+ Transporter | L-histidine [cytoplasm] ⇌ L-histidine [extracellular] | several | - | 927703.3.1665_16.peg or 927703.3.69_16.peg | -
HISabc: L-histidine transport via ABC system | ATP [cytoplasm] + H2O [cytoplasm] + L-histidine [extracellular] → ADP [cytoplasm] + H+ [cytoplasm] + L-histidine [cytoplasm] + phosphate [cytoplasm] | several | 3.6.3.21 | LRATCC53608_RS08365 | -
MG2abc: magnesium transport via ABC system | ATP [cytoplasm] + H2O [cytoplasm] + magnesium [extracellular] → ADP [cytoplasm] + H+ [cytoplasm] + magnesium [cytoplasm] + phosphate [cytoplasm] | several | 3.6.3.2 | - | -
MGt5: magnesium transport in/out via permease (no H+) | magnesium [cytoplasm] ⇌ magnesium [extracellular] | several | - | LRATCC53608_RS00975 | -
RIBABCte: D-ribose transport out via ABC system | ATP [cytoplasm] + H2O [cytoplasm] + D-ribose [cytoplasm] → ADP [cytoplasm] + H+ [cytoplasm] + phosphate [cytoplasm] + D-ribose [extracellular] | several | - | unknown genes and LRATCC53608_RS07725 | -
RIBabc: D-ribose transport via ABC system | ATP [cytoplasm] + H2O [cytoplasm] + D-ribose [extracellular] → ADP [cytoplasm] + H+ [cytoplasm] + phosphate [cytoplasm] + D-ribose [cytoplasm] | several | 3.6.3.17 | unknown genes and LRATCC53608_RS07725 and unknown gene | -